# Fatty Acid Oxidation (Myristate) (PW380150)

Organism: Megasphaera elsdenii DSM 20460
Category: Metabolic
Propagated by homology from PW001021

## Reactions among these elements
1. Tetradecanoyl-CoA  + Hydrogen Ion + an oxidized electron-transfer flavoprotein  => Reduced electron-transfer flavoprotein + (2E)-Tetradecenoyl-CoA

## Proteins
Acetyl-CoA acetyltransferase; 3-hydroxybutyryl-CoA dehydrogenase

## Genes in the diagram
MELS_1449, MELS_0349, MELS_1025, MELS_1448

## Compounds and other labels in the diagram
(2E)-Tetradecenoyl-CoA; 3-Hydroxybutyryl-CoA; 3-Hydroxytetradecanoyl-CoA; 3-Oxotetradecanoyl-CoA; Acetyl-CoA; Adenosine monophosphate; Adenosine triphosphate; an oxidized electron-transfer flavoprotein ; Coenzyme A; Fatty acid; Hydrogen Ion; Lauroyl-CoA; Myristic acid; NAD; NADH; Reduced electron-transfer flavoprotein; Tetradecanoyl-CoA ; Water

## Description
Fatty acid oxidation is also known as beta-oxidation. Fatty acids are an important energy source because they are anhydrous and can be reduced. Fatty acids are good sources of energy as they yield more energy than carbohydrates. The fatty acid oxidation pathway degrades fatty acids into acetyl-CoA under anaerobic and aerobic conditions. Enzymes of this pathway can process short and long chain fatty acids. The first step in the pathway is the conversion of acyl-CoA to enoyl-CoA. The pathway continues in a cycle, each turn removing two carbon atoms from the input acyl-CoA to produce acetyl-CoA. Each turn also produces NADH.